EMBL GEMs Endozoicomonas atrinae WP70: Murein Recycling
Organism: Endozoicomonas atrinae WP70
31 reactions and 25 genes.
The model file names no subsystems; reactions are grouped by the subsystem or pathway that their identifiers have in BiGG, VMH, KEGG or MetaCyc, so a group may be only a fragment of its pathway.

reaction | equation | compartment | EC | gene rule | PMID
ALAALAD: D-alanine-D-alanine dipeptidase | D-Alanyl-D-alanine + H2O → 2 D-Alanine | cytosol | 3.4.13.22 | WP_066013603.1 | -
MDDEP3pp: Murein D,D-endopeptidase (murein5px4p) (periplasm) | H2O + Two disacharide linked murein units, pentapeptide crosslinked tetrapeptide (A2pm->D-ala) (middle of chain) → Two linked disacharide pentapeptide and tetrapeptide murein units (uncrosslinked, middle of chain) | periplasm | - | WP_066015414.1 | -
MDDEP4pp: Murein D,D-endopeptidase (murein4px4px4p) (periplasm) | H2O + Three disacharide linked murein units (tetrapeptide crosslinked tetrapeptide (A2pm->D-ala) & tetrapeptide corsslinked tetrapeptide (A2pm->D-ala)) (middle of chain) → Three disacharide linked murein units (tetrapeptide crosslinked tetrapeptide (A2pm->D-ala), one uncrosslinked tetrapaptide) (middle of chain) | periplasm | - | WP_066015414.1 | -
MLTGY4pp: Murein lytic transglycosylase (murein4px4p4p) (periplasm) | Three disacharide linked murein units (tetrapeptide crosslinked tetrapeptide (A2pm->D-ala), one uncrosslinked tetrapaptide) (middle of chain) → N-Acetyl-D-glucosamine(anhydrous)N-Acetylmuramyl-tetrapeptide + Two disacharide linked murein units, tetrapeptide corsslinked tetrapeptide (A2pm->D-ala) (middle of chain) | periplasm | - | WP_066013333.1 or WP_066014677.1 or WP_066015374.1 or WP_066015696.1 or WP_083232411.1 or WP_083232699.1 | -
AGM4PApp: N-Acetyl-D-glucosamine(anhydrous)N-Acetylmuramyl-tetrapeptide amidase (periplasm) | N-Acetyl-D-glucosamine(anhydrous)N-Acetylmuramyl-tetrapeptide + H2O → L-alanine-D-glutamate-meso-2,6-diaminoheptanedioate-D-alanine + N-Acetyl-D-glucosamine(anhydrous)N-Acetylmuramic acid | periplasm | - | WP_066017115.1 | -
4PEPTabcpp: Tetrapeptide (LalaDgluMdapDala) transport via ABC system (periplasm) | ATP [cytosol] + H2O [cytosol] + L-alanine-D-glutamate-meso-2,6-diaminoheptanedioate-D-alanine [periplasm] → L-alanine-D-glutamate-meso-2,6-diaminoheptanedioate-D-alanine [cytosol] + ADP [cytosol] + H+ [cytosol] + Phosphate [cytosol] | several | - | WP_066015353.1 and WP_066015354.1 and WP_066015355.1 and WP_066015356.1 and WP_066015361.1 | -
UM4PL: UDP-N-acetylmuramate:L-alanyl-gamma-D-glutamyl-meso-diaminopimelate-D-alanine ligase | L-alanine-D-glutamate-meso-2,6-diaminoheptanedioate-D-alanine + ATP + UDP-N-acetylmuramate → ADP + H+ + Phosphate + UDP-N-acetylmuramoyl-L-alanyl-D-gamma-glutamyl-meso-2,6-diaminopimelate-D-alanine | cytosol | - | WP_066013374.1 | -
UM4PCP: UDP-N-acetylmuramoyl-L-alanyl-D-gamma-glutamyl-meso-2,6-diaminopimelate-D-alanine L,D-carboxypeptidase | H2O + UDP-N-acetylmuramoyl-L-alanyl-D-gamma-glutamyl-meso-2,6-diaminopimelate-D-alanine → D-Alanine + UDP-N-acetylmuramoyl-L-alanyl-D-gamma-glutamyl-meso-2,6-diaminopimelate | cytosol | - | - | -
AGMt2pp: GlcNAc-anhMurNAc transport in via proton symport (periplasm) | N-Acetyl-D-glucosamine(anhydrous)N-Acetylmuramic acid [periplasm] + H+ [periplasm] → N-Acetyl-D-glucosamine(anhydrous)N-Acetylmuramic acid [cytosol] + H+ [cytosol] | several | - | WP_066017470.1 | -
AGMH: N-Acetyl-D-glucosamine(anhydrous)N-Acetylmuramyl beta -1,4-N-acetylglucosaminidase | N-Acetyl-D-glucosamine(anhydrous)N-Acetylmuramic acid + H2O → N-Acetyl-D-glucosamine + 1,6-anhydrous-N-Acetylmuramate | cytosol | - | WP_083232625.1 | -
ACGAMK: N-acetylglucosamine kinase | N-Acetyl-D-glucosamine + ATP → N-Acetyl-D-glucosamine 6-phosphate + ADP + H+ | cytosol | 2.7.1.59 | - | -
ANHMK: 1,6-anhydrous-N-Acetylmuramate kinase | 1,6-anhydrous-N-Acetylmuramate + ATP + H2O → N-acetylmuramate 6-phosphate + ADP + H+ | cytosol | - | WP_066015741.1 | -
AGM4Pt2pp: GlcNAc-anhMurNAc tetrapeptide transport in via proton symport (periplasm) | N-Acetyl-D-glucosamine(anhydrous)N-Acetylmuramyl-tetrapeptide [periplasm] + H+ [periplasm] → N-Acetyl-D-glucosamine(anhydrous)N-Acetylmuramyl-tetrapeptide [cytosol] + H+ [cytosol] | several | - | WP_066017470.1 | -
AGM4PA: N-Acetyl-D-glucosamine(anhydrous)N-Acetylmuramyl-tetrapeptide amidase | N-Acetyl-D-glucosamine(anhydrous)N-Acetylmuramyl-tetrapeptide + H2O → L-alanine-D-glutamate-meso-2,6-diaminoheptanedioate-D-alanine + N-Acetyl-D-glucosamine(anhydrous)N-Acetylmuramic acid | cytosol | - | WP_066016402.1 | -
AGM4PH: N-Acetyl-D-glucosamine(anhydrous)N-Acetylmuramyl-tetrapeptide beta -1,4-N-acetylglucosaminidase | N-Acetyl-D-glucosamine(anhydrous)N-Acetylmuramyl-tetrapeptide + H2O → N-Acetyl-D-glucosamine + 1,6-anhydrous-N-Acetylmuramyl-tetrapeptide | cytosol | - | WP_083232625.1 | -
AM4PA: Anhydrous-N-Acetylmuramyl-tetrapeptide amidase | 1,6-anhydrous-N-Acetylmuramyl-tetrapeptide + H2O → L-alanine-D-glutamate-meso-2,6-diaminoheptanedioate-D-alanine + 1,6-anhydrous-N-Acetylmuramate | cytosol | - | WP_066016402.1 | -
MDDEP1pp: Murein D,D-endopeptidase (murein4px4p) (periplasm) | H2O + Two disacharide linked murein units, tetrapeptide corsslinked tetrapeptide (A2pm->D-ala) (middle of chain) → Two linked disacharide tetrapeptide murein units (uncrosslinked, middle of chain) | periplasm | - | WP_066015414.1 | -
MLTGY1pp: Murein lytic transglycosylase (murein4p4p) (periplasm) | Two linked disacharide tetrapeptide murein units (uncrosslinked, middle of chain) → 2 N-Acetyl-D-glucosamine(anhydrous)N-Acetylmuramyl-tetrapeptide | periplasm | - | WP_066013333.1 or WP_066014677.1 or WP_066015374.1 or WP_066015696.1 or WP_083232411.1 or WP_083232699.1 | -
MLDEP2pp: Murein L,D-endopeptidase (murein5px3p) (periplasm) | H2O + Two disacharide linked murein units, pentapeptide corsslinked tripeptide (A2pm->A2pm) (middle of chain) → Two linked disacharide pentapeptide and tripeptide murein units (uncrosslinked, middle of chain) | periplasm | - | WP_066014007.1 or WP_066014291.1 or WP_066014715.1 or WP_066015616.1 or WP_066015639.1 | -
MLTGY2pp: Murein lytic transglycosylase (murein4p3p) (periplasm) | Two linked disacharide tetrapeptide and tripeptide murein units (uncrosslinked, middle of chain) → N-Acetyl-D-glucosamine(anhydrous)N-Acetylmuramyl-tripeptide + N-Acetyl-D-glucosamine(anhydrous)N-Acetylmuramyl-tetrapeptide | periplasm | - | WP_066013333.1 or WP_066014677.1 or WP_066015374.1 or WP_066015696.1 or WP_083232411.1 or WP_083232699.1 | -
AGM3PApp: N-Acetyl-D-glucosamine(anhydrous)N-Acetylmuramyl-tripeptide amidase (periplasm) | N-Acetyl-D-glucosamine(anhydrous)N-Acetylmuramyl-tripeptide + H2O → L-alanine-D-glutamate-meso-2,6-diaminoheptanedioate + N-Acetyl-D-glucosamine(anhydrous)N-Acetylmuramic acid | periplasm | - | WP_066017115.1 | -
3PEPTabcpp: Tripeptide (LalaDgluMdap) transport via ABC system (periplasm) | ATP [cytosol] + H2O [cytosol] + L-alanine-D-glutamate-meso-2,6-diaminoheptanedioate [periplasm] → L-alanine-D-glutamate-meso-2,6-diaminoheptanedioate [cytosol] + ADP [cytosol] + H+ [cytosol] + Phosphate [cytosol] | several | - | WP_066015353.1 and WP_066015354.1 and WP_066015355.1 and WP_066015356.1 and WP_066015361.1 | -
LADGMDH: L-alanyl-gamma-D-glutamyl-meso-diaminopimelate hydrolase | L-alanine-D-glutamate-meso-2,6-diaminoheptanedioate + H2O → Meso-2,6-Diaminoheptanedioate + L-alanine-D-glutamate | cytosol | - | WP_083232640.1 | -
ALAGLUE: L-alanyl-gamma-glutamate epimerase | L-alanine-D-glutamate ⇌ L-alanine-L-glutamate | cytosol | 5.1.1.20 | - | -
LALGP: L-alanyl-gamma-L-glutamate peptidase | L-alanine-L-glutamate + H2O → L-Alanine + L-Glutamate | cytosol | 3.4.13.18 | - | -
UM3PL: UDP-N-acetylmuramate:L-alanyl-gamma-D-glutamyl-meso-diaminopimelate ligase | L-alanine-D-glutamate-meso-2,6-diaminoheptanedioate + ATP + UDP-N-acetylmuramate → ADP + H+ + Phosphate + UDP-N-acetylmuramoyl-L-alanyl-D-gamma-glutamyl-meso-2,6-diaminopimelate | cytosol | - | WP_066013374.1 | -
AGM3Pt2pp: GlcNAc-anhMurNAc tripeptide transport in via proton symport (periplasm) | N-Acetyl-D-glucosamine(anhydrous)N-Acetylmuramyl-tripeptide [periplasm] + H+ [periplasm] → N-Acetyl-D-glucosamine(anhydrous)N-Acetylmuramyl-tripeptide [cytosol] + H+ [cytosol] | several | - | WP_066017470.1 | -
AGM3PA: N-Acetyl-D-glucosamine(anhydrous)N-Acetylmuramyl-tripeptide amidase | N-Acetyl-D-glucosamine(anhydrous)N-Acetylmuramyl-tripeptide + H2O → L-alanine-D-glutamate-meso-2,6-diaminoheptanedioate + N-Acetyl-D-glucosamine(anhydrous)N-Acetylmuramic acid | cytosol | - | WP_066016402.1 | -
AGM3PH: N-Acetyl-D-glucosamine(anhydrous)N-Acetylmuramyl-tripeptide beta -1,4-N-acetylglucosaminidase | N-Acetyl-D-glucosamine(anhydrous)N-Acetylmuramyl-tripeptide + H2O → N-Acetyl-D-glucosamine + 1,6-anhydrous-N-Acetylmuramyl-tripeptide | cytosol | - | WP_083232625.1 | -
AM3PA: Anhydrous-N-Acetylmuramyl-tripeptide amidase | 1,6-anhydrous-N-Acetylmuramyl-tripeptide + H2O → L-alanine-D-glutamate-meso-2,6-diaminoheptanedioate + 1,6-anhydrous-N-Acetylmuramate | cytosol | - | WP_066016402.1 | -
MLTGY3pp: Murein lytic transglycosylase (murein3p3p) (periplasm) | Two linked disacharide tripeptide murein units (uncrosslinked, middle of chain) → 2 N-Acetyl-D-glucosamine(anhydrous)N-Acetylmuramyl-tripeptide | periplasm | - | WP_066013333.1 or WP_066014677.1 or WP_066015374.1 or WP_066015696.1 or WP_083232411.1 or WP_083232699.1 | -